# Cell wall organisation > cutin and suberin > cutin polyester biosynthesis

Organism: Beta vulgaris
Source: MapMan bin assignment (PLAZA 5.0)

Cell wall organisation > cutin and suberin > cutin polyester biosynthesis > lysophospholipase (BDG) (1):
EL10Ac5g12418

Cell wall organisation > cutin and suberin > cutin polyester biosynthesis > cutin synthase (CD) (2):
EL10Ac4g09776, EL10Ac7g17759

Cell wall organisation > cutin and suberin > cutin polyester biosynthesis > cutin synthase (DCR) (1):
EL10Ac3g05449

Identifier: 21.9.5
Parent bin: Cell wall organisation > cutin and suberin
Child terms with annotated genes: Cell wall organisation > cutin and suberin > cutin polyester biosynthesis > lysophospholipase (BDG) (1); Cell wall organisation > cutin and suberin > cutin polyester biosynthesis > cutin synthase (CD) (2); Cell wall organisation > cutin and suberin > cutin polyester biosynthesis > cutin synthase (DCR) (1)
